Organism: Apophysomyces ossiformis. Proteins placed by automatic annotation (unreviewed entries).

Sub-pathway: 4-aminobenzoate from chorismate
Step 1 of 2: aminodeoxychorismate synthase (EC 2.6.1.85). Genes: PAB1_3 (EC973_008123, A0A8H7ETU7)
  chorismate + L-glutamine = 4-amino-4-deoxychorismate + L-glutamate [RHEA:11672]

Sub-pathway: 7,8-dihydrofolate from 2-amino-4-hydroxy-6-hydroxymethyl-7,8-dihydropteridine diphosphate and 4-aminobenzoate
Step 1 of 2: dihydropteroate synthase (EC 2.5.1.15); 2-amino-4-hydroxy-6-hydroxymethyldihydropteridine diphosphokinase (EC 2.7.6.3); dihydroneopterin aldolase (EC 4.1.2.25). Genes: FOL1 (EC973_002822, A0A8H7BM72)
  (7,8-dihydropterin-6-yl)methyl diphosphate + 4-aminobenzoate = 7,8-dihydropteroate + diphosphate [RHEA:19949]
  6-hydroxymethyl-7,8-dihydropterin + ATP = (7,8-dihydropterin-6-yl)methyl diphosphate + AMP + H(+) [RHEA:11412]
  7,8-dihydroneopterin = 6-hydroxymethyl-7,8-dihydropterin + glycolaldehyde [RHEA:10540]

Not placed at a step:
Other members. Genes: DFR1_2 (EC973_005393, A0A8H7EM27), DFR1_1 (EC973_003237, A0A8H7ETB6)

Pathway: tetrahydrofolate biosynthesis (cofactor biosynthesis) in Apophysomyces ossiformis.
